Disease: Neonatal Hemochromatosis
Species: Mus musculus
Database: Rat Genome Database disease ontology annotations
Identifier: DOID:9002865
Synonyms: congenital alloimmune hepatitis; idiopathic neonatal hemochromatosis; NH; NHC
Parent terms: is a hemochromatosis
Evidence codes: ISO sequence orthology

Genes annotated directly (4):
- Scn2a (sodium channel, voltage-gated, type II, alpha): ISO from ClinVar PMID:28492532
- Bmp6 (bone morphogenetic protein 6): ISO from ClinVar PMID:25741868
- Stat1 (signal transducer and activator of transcription 1): ISO from ClinVar PMID:28492532
- Smc1a (structural maintenance of chromosomes 1A): ISO from ClinVar PMID:25741868
